Terpenoid backbone biosynthesis in Pseudomonas monteilii USDA ARS USMARC 56711
Subsystem of AGORA2 Pseudomonas monteilii USDA ARS USMARC 56711, a genome-scale metabolic model of Pseudomonas monteilii USDA ARS USMARC 56711, version 2.01. It holds 17 reactions and 9 genes.
Reactions are grouped by the subsystem they have in other AGORA2 strains.

1. 1-deoxy-D-xylulose 5-phosphate synthase (DXPS), EC 4.1.3.37
   Glyceraldehyde 3-phosphate + proton + Pyruvate → Carbon dioxide + 1-deoxy-D-xylulose 5-phosphate  (cytoplasm)
   Genes: Pseudomonas_monteilii_USDA_ARS_USMARC_56711__.RAST.CDS.455

2. 1-deoxy-D-xylulose reductoisomerase, reversible (DXPRIr), EC 1.1.1.267
   1-deoxy-D-xylulose 5-phosphate + proton + Nicotinamide adenine dinucleotide phosphate - reduced ⇌ 2-C-methyl-D-erythritol 4-phosphate + Nicotinamide adenine dinucleotide phosphate  (cytoplasm)
   Genes: Pseudomonas_monteilii_USDA_ARS_USMARC_56711__.RAST.CDS.1011

3. 2-C-methyl-D-erythritol 4-phosphate cytidylyltransferase (MEPCT), EC 2.7.7.60
   2-C-methyl-D-erythritol 4-phosphate + CTP + proton → 4-(cytidine 5-diphospho)-2-C-methyl-D-erythritol + Diphosphate  (cytoplasm)
   Genes: Pseudomonas_monteilii_USDA_ARS_USMARC_56711__.RAST.CDS.1026

4. 4-(cytidine 5-diphospho)-2-C-methyl-D-erythritol kinase (CDPMEK), EC 2.7.1.148
   4-(cytidine 5-diphospho)-2-C-methyl-D-erythritol + ATP → 2-phospho-4-(cytidine 5-diphospho)-2-C-methyl-D-erythritol + ADP + proton  (cytoplasm)
   Genes: Pseudomonas_monteilii_USDA_ARS_USMARC_56711__.RAST.CDS.714

5. 2-C-methyl-D-erythritol 2,4-cyclodiphosphate synthase (MECDPS), EC 4.6.1.12
   2-phospho-4-(cytidine 5-diphospho)-2-C-methyl-D-erythritol → 2-C-methyl-D-erythritol 2,4-cyclodiphosphate + CMP  (cytoplasm)
   Genes: Pseudomonas_monteilii_USDA_ARS_USMARC_56711__.RAST.CDS.1030

6. 2C-methyl-D-erythritol 2,4 cyclodiphosphate dehydratase (MECDPDH2), EC 1.17.7.1
   2-C-methyl-D-erythritol 2,4-cyclodiphosphate + Nicotinamide adenine dinucleotide - reduced → 1-hydroxy-2-methyl-2-(E)-butenyl 4-diphosphate + Water + Nicotinamide adenine dinucleotide  (cytoplasm)
   Genes: Pseudomonas_monteilii_USDA_ARS_USMARC_56711__.RAST.CDS.3425

7. 1-hydroxy-2-methyl-2-(E)-butenyl 4-diphosphate reductase (dmpp) (DMPPS), EC 1.17.1.2
   1-hydroxy-2-methyl-2-(E)-butenyl 4-diphosphate + proton + Nicotinamide adenine dinucleotide - reduced → Dimethylallyl diphosphate + Water + Nicotinamide adenine dinucleotide  (cytoplasm)
   Genes: Pseudomonas_monteilii_USDA_ARS_USMARC_56711__.RAST.CDS.3577

8. 4-hydroxy-3-methylbut-2-enyl diphosphate reductase (NADP), reversible (DMPPS2r), EC 1.17.1.2
   1-hydroxy-2-methyl-2-(E)-butenyl 4-diphosphate + proton + Nicotinamide adenine dinucleotide phosphate - reduced ⇌ Dimethylallyl diphosphate + Water + Nicotinamide adenine dinucleotide phosphate  (cytoplasm)
   Genes: Pseudomonas_monteilii_USDA_ARS_USMARC_56711__.RAST.CDS.3577

9. 1-hydroxy-2-methyl-2-(E)-butenyl 4-diphosphate reductase (ipdp) (IPDPS), EC 1.17.1.2
   1-hydroxy-2-methyl-2-(E)-butenyl 4-diphosphate + proton + Nicotinamide adenine dinucleotide - reduced → Water + Isopentenyl diphosphate + Nicotinamide adenine dinucleotide  (cytoplasm)
   Genes: Pseudomonas_monteilii_USDA_ARS_USMARC_56711__.RAST.CDS.3577

10. all-trans-Heptaprenyltransferase (HETT), EC 2.5.1.90
   all-trans-Heptaprenyl diphosphate + Isopentenyl diphosphate → all-trans-Octaprenyl diphosphate + Diphosphate  (cytoplasm)

11. trans-hexaprenyltranstransferase (HEXTT), EC 2.5.1.30
   all-trans-Hexaprenyl diphosphate + Isopentenyl diphosphate → all-trans-Heptaprenyl diphosphate + Diphosphate  (cytoplasm)

12. Hexaprenyl-pyrophosphate-synthase (IPFPHS), EC 2.5.1.83
   Farnesyl diphosphate + 3 Isopentenyl diphosphate → all-trans-Hexaprenyl diphosphate + 3 Diphosphate  (cytoplasm)

13. isopentenyl-diphosphateNAD(P)+ oxidoreductase (IPDPS2), EC 1.17.1.2
   1-hydroxy-2-methyl-2-(E)-butenyl 4-diphosphate + proton + Nicotinamide adenine dinucleotide phosphate - reduced → Water + Isopentenyl diphosphate + Nicotinamide adenine dinucleotide phosphate  (cytoplasm)
   Genes: Pseudomonas_monteilii_USDA_ARS_USMARC_56711__.RAST.CDS.3577

14. geranylgeranyltransferase (GGT), EC 2.5.1.32
   2 2-trans,6-trans,10-trans-geranylgeranyl diphosphate(3-) ⇌ Prephytoene diphosphate + Diphosphate  (cytoplasm)
   Genes: Pseudomonas_monteilii_USDA_ARS_USMARC_56711__.RAST.CDS.1984

15. geranylgeranyltransferase (PPHTDK), EC 2.5.1.32
   Prephytoene diphosphate ⇌ Phytoene + Diphosphate  (cytoplasm)
   Genes: Pseudomonas_monteilii_USDA_ARS_USMARC_56711__.RAST.CDS.1984

16. geranylgeranyltransferase (PPHTDT), EC 2.5.1.32
   Prephytoene diphosphate ⇌ 15-cis-Phytoene + Diphosphate  (cytoplasm)
   Genes: Pseudomonas_monteilii_USDA_ARS_USMARC_56711__.RAST.CDS.1984

17. solanesyl-diphosphate:4-hydroxybenzoate nonaprenyltransferase (SDPNPT)
   4-hydroxybenzoate + all-trans-Nonaprenyl diphosphate; solanesyl diphosphate ⇌ Nonaprenyl-4-hydroxybenzoate + Diphosphate  (cytoplasm)
   Genes: Pseudomonas_monteilii_USDA_ARS_USMARC_56711__.RAST.CDS.49